Flp/Tad pili in Salinibacterium UTAS2018

Genome GCF_004118935.1 (Actinomycetota); 4 of 12 orthologous groups present.

- CpaF, Flp/Tad pilus assembly ATPase CpaF/TadA (COG4962): ESZ53_RS12340 (WP_129073101.1, 365 aa), ESZ53_RS14110 (WP_246837330.1, 410 aa)
- TadB, Flp/Tad pilus assembly platform protein TadB (COG4965): ESZ53_RS12345 (WP_129073102.1, 305 aa), ESZ53_RS14115 (WP_129073406.1, 288 aa)
- TadC, Flp/Tad pilus assembly platform protein TadC (COG2064): ESZ53_RS14120 (WP_129073407.1, 312 aa)
- TadD, Flp/Tad pilus assembly pilotin TadD, contains TPR repeats (COG5010): ESZ53_RS07860 (WP_168187203.1, 397 aa)
Not found in this genome: CpaA (COG4960), CpaB (COG3745), CpaC (COG4964), CpaE (COG4963), Flp (COG3847), RcpB (COG6008), TadE (COG4961), TadF (COG6007)
